Organism: Arabidopsis thaliana
Source: MapMan bin assignment (PLAZA 5.0)

Acyl CoA oxidase (4):
ACX6, ACX3, ACX2, ACX4

Multifunctional enzyme (2):
AIM1 MFP2

3-ketoacyl-CoA thiolase (3):
PKT3, PKT4, KAT5

MapMan bin: Lipid metabolism > lipid degradation > fatty acid degradation > core beta-oxidation
Identifier: 5.7.3.2
Parent bin: Lipid metabolism > lipid degradation > fatty acid degradation
Child terms with annotated genes: Lipid metabolism > lipid degradation > fatty acid degradation > core beta-oxidation > acyl CoA oxidase (ACX) (4); Lipid metabolism > lipid degradation > fatty acid degradation > core beta-oxidation > multifunctional enzyme (MFP) (2); Lipid metabolism > lipid degradation > fatty acid degradation > core beta-oxidation > 3-ketoacyl-CoA thiolase (KAT) (3)
